Thiamine diphosphate biosynthesis in Halovivax ruber XH-70

Class: Cofactor biosynthesis. Proteins placed by automatic annotation (unreviewed entries).

Sub-pathway: 4-methyl-5-(2-phosphoethyl)-thiazole from 5-(2-hydroxyethyl)-4-methylthiazole
Step 1 of 1: hydroxyethylthiazole kinase (EC 2.7.1.50). Genes: thiM (Halru_1513, L0ID16)
  5-(2-hydroxyethyl)-4-methylthiazole + ATP = 4-methyl-5-(2-phosphooxyethyl)-thiazole + ADP + H(+) [RHEA:24212]

Sub-pathway: thiamine phosphate from 4-amino-2-methyl-5-diphosphomethylpyrimidine and 4-methyl-5-(2-phosphoethyl)-thiazole
Step 1 of 1: thiamine phosphate synthase (EC 2.5.1.3). Genes: thiE (Halru_1512, L0I934)
  2-(2-carboxy-4-methylthiazol-5-yl)ethyl phosphate + 4-amino-2-methyl-5-(diphosphooxymethyl)pyrimidine + 2 H(+) = thiamine phosphate + CO2 + diphosphate [RHEA:47848]
  4-methyl-5-(2-phosphooxyethyl)-thiazole + 4-amino-2-methyl-5-(diphosphooxymethyl)pyrimidine + H(+) = thiamine phosphate + diphosphate [RHEA:22328]
  2-[(2R,5Z)-2-carboxy-4-methylthiazol-5(2H)-ylidene]ethyl phosphate + 4-amino-2-methyl-5-(diphosphooxymethyl)pyrimidine + 2 H(+) = thiamine phosphate + CO2 + diphosphate [RHEA:47844]

Sub-pathway: thiamine diphosphate from thiamine phosphate
Step 1 of 1: thiamine-phosphate kinase (EC 2.7.4.16). Genes: thiL (Halru_0115, L0I9Z2)
  thiamine phosphate + ATP = thiamine diphosphate + ADP [RHEA:15913]

Not placed at a step:
Member: tRNA uracil 4-sulfurtransferase (EC 2.8.1.4). Genes: thiI (Halru_1417, L0IB95)
  [ThiI sulfur-carrier protein]-S-sulfanyl-L-cysteine + a uridine in tRNA + 2 reduced [2Fe-2S]-[ferredoxin] + ATP + H(+) = [ThiI sulfur-carrier protein]-L-cysteine + a 4-thiouridine in tRNA + 2 oxidized [2Fe-2S]-[ferredoxin] + AMP + diphosphate [RHEA:24176]
  [ThiS sulfur-carrier protein]-C-terminal Gly-Gly-AMP + S-sulfanyl-L-cysteinyl-[cysteine desulfurase] + AH2 = [ThiS sulfur-carrier protein]-C-terminal-Gly-aminoethanethioate + L-cysteinyl-[cysteine desulfurase] + A + AMP + 2 H(+) [RHEA:43340]
Member: phosphomethylpyrimidine synthase (EC 4.1.99.17). Genes: thiC (Halru_0933, L0I9P7)
  5-amino-1-(5-phospho-beta-D-ribosyl)imidazole + S-adenosyl-L-methionine = 4-amino-2-methyl-5-(phosphooxymethyl)pyrimidine + CO + 5'-deoxyadenosine + formate + L-methionine + 3 H(+) [RHEA:24840]
Member: sulfide-dependent adenosine diphosphate thiazole synthase (EC 2.4.2.59). Genes: thi4 (Halru_1150, L0ICT3)
  hydrogen sulfide + glycine + NAD(+) = ADP-5-ethyl-4-methylthiazole-2-carboxylate + nicotinamide + 3 H2O + H(+) [RHEA:55704]
